Thiamine biosynthesis in Parviterribacteraceae bacterium J379

Genome GCA_024666565.1 (Actinomycetota); 6 of 11 orthologous groups present.

- ThiD, Hydroxymethylpyrimidine/phosphomethylpyrimidine kinase (COG0351; EC 2.7.1.49;EC 2.7.4.7): LRS13_15675 (UUY02150.1, 266 aa)
  4-amino-5-hydroxymethyl-2-methylpyrimidine + ATP = 4-amino-2-methyl-5-(phosphooxymethyl)pyrimidine + ADP + H(+); 4-amino-2-methyl-5-(phosphooxymethyl)pyrimidine + ATP = 4-amino-2-methyl-5-(diphosphooxymethyl)pyrimidine + ADP
- ThiS, Sulfur carrier protein ThiS (COG2104): LRS13_05170 (UUY04921.1, 67 aa)
- ThiE, Thiamine monophosphate synthase (COG0352; EC 2.5.1.3): LRS13_05160 (UUY04919.1, 223 aa)
  (1) 2-[(2R,5Z)-2-carboxy-4-methylthiazol-5(2H)-ylidene]ethyl phosphate + 4-amino-2-methyl-5-(diphosphooxymethyl)pyrimidine + 2 H(+) = thiamine phosphate + CO2 + diphosphate. (2) 2-(2-carboxy-4-methylthiazol-5-yl)ethyl phosphate + 4-amino-2-methyl-5-(diphosphooxymethyl)pyrimidine + 2 H(+) = thiamine phosphate + CO2 + diphosphate. (3) 4-methyl-5-(2-phosphooxyethyl)-thiazole + 4-amino-2-methyl-5-(diphosphooxymethyl)pyrimidine + H(+) = thiamine phosphate + diphosphate
- ThiG, Thiazole synthase ThiGH, ThiG subunit (COG2022; EC 2.8.1.10): LRS13_05175 (UUY04922.1, 255 aa)
  [ThiS sulfur-carrier protein]-C-terminal-Gly-aminoethanethioate + 2-iminoacetate + 1-deoxy-D-xylulose 5-phosphate = [ThiS sulfur-carrier protein]-C-terminal Gly-Gly + 2-[(2R,5Z)-2-carboxy-4-methylthiazol-5(2H)-ylidene]ethyl phosphate + 2 H2O + H(+)
- ThiH, 2-iminoacetate synthase ThiH (COG1060; EC 4.1.99.19): LRS13_14345 (UUY01904.1, 778 aa)
  L-tyrosine + S-adenosyl-L-methionine + NADPH = 2-iminoacetate + 4-methylphenol + 5'-deoxyadenosine + L-methionine + NADP(+)
- ThiL, Thiamine monophosphate kinase (COG0611; EC 2.7.4.16): LRS13_03490 (UUY04611.1, 315 aa)
  thiamine phosphate + ATP = thiamine diphosphate + ADP
Not found in this genome: ThiC (COG0422), ThiI (COG0301), ThiM (COG2145), ThiN (COG1564), ThiR (COG1992)
